PlantSEED subsystem: Riboflavin, FMN and FAD biosynthesis

Organism: Oryza sativa Japonica Group. PlantSEED functional roles with their genes and reactions; genes were assigned by protein similarity to curated Arabidopsis enzymes.

GTP cyclohydrolase II (EC 3.5.4.25)
  genes: LOC_Os08g37605.1, LOC_Os02g36340.1, LOC_Os05g38570.1
  3 H2O + GTP => PPi + Formate + 2 H+ + 2,5-Diamino-6-(5'-phosphoribosylamino)-4-pyrimidineone
Diaminohydroxyphosphoribosylaminopyrimidine deaminase (EC 3.5.4.26)
  genes: LOC_Os03g02600.1, LOC_Os04g09810.1
  H2O + H+ + 2,5-Diamino-6-(5'-phosphoribosylamino)-4-pyrimidineone => NH3 + 5-Amino-6--5-phosphoribosylaminouracil
5-amino-6-(5-phosphoribosylamino)uracil reductase (EC 1.1.1.193)
  genes: LOC_Os03g02600.1, LOC_Os04g09810.1
  NADP + 5-Amino-6--5-phosphoribitylaminouracil <=> NADPH + H+ + 5-Amino-6--5-phosphoribosylaminouracil
6,7-dimethyl-8-ribityllumazine synthase (EC 2.5.1.78)
  genes: LOC_Os04g42000.1
  4--1-D-Ribitylamino-5-aminouracil + 3-4-dihydroxy-2-butanone4-phosphate => 2 H2O + Phosphate + 6-7-Dimethyl-8--1-D-ribityllumazine
Riboflavin synthase eubacterial/eukaryotic (EC 2.5.1.9)
  genes: LOC_Os12g35580.1
  2 6-7-Dimethyl-8--1-D-ribityllumazine => Riboflavin + 4--1-D-Ribitylamino-5-aminouracil
Riboflavin kinase (EC 2.7.1.26)
  genes: LOC_Os10g14814.1, LOC_Os01g55310.1, LOC_Os10g32730.1
  ATP + Riboflavin <=> ADP + FMN + H+
FMN adenylyltransferase (EC 2.7.7.2)
  genes: LOC_Os03g58710.1
  ATP + FMN + H+ <=> PPi + FAD
FMN adenylyltransferase, type 2 eukaryotic (EC 2.7.7.2)
  genes: LOC_Os01g15490.1
  ATP + FMN + H+ <=> PPi + FAD
FAD pyrophosphatase (EC 3.6.1.18)
  genes: LOC_Os09g38040.1
  H2O + FAD => AMP + FMN + 2 H+
FMN hydrolase, high substrate specificity (EC 3.1.3.-)
  genes: LOC_Os11g19460.1
  H2O + FMN => Phosphate + Riboflavin
3,4-dihydroxy-2-butanone 4-phosphate synthase (EC 4.1.99.12)
  genes: LOC_Os08g37605.1, LOC_Os02g36340.1, LOC_Os05g38570.1
  D-Ribulose5-phosphate => Formate + H+ + 3-4-dihydroxy-2-butanone4-phosphate

Class: Cofactors

MetaCyc pathways covered: flavin biosynthesis I (bacteria and plants)